Path2Models BMID000000140835: Propanoate metabolism
Organism: Zea mays
14 reactions and 18 genes.
The model assigns no subsystems; reactions are grouped by the KEGG pathway of their KEGG reaction, so a group may be only a fragment of its pathway. Arrows are two-way because the pipeline did not curate directions.

1. Acetyl-CoA:acetyl-CoA C-acetyltransferase (MNXR341_i), EC 2.3.1.16, 2.3.1.9
   CoA + acetoacetyl-CoA(4-) ⇌ 2 acetyl-CoA(4-)  (intracellular)
   Genes: LOC100274017 or LOC100282283
   KEGG R00238

2. 3-Oxopropanoate:NAD+ oxidoreductase (decarboxylating, CoA-acetylating) (MNXR3607_i), EC 1.2.1.-, 1.2.1.18, 1.2.1.27
   CoA + 3-oxopropanoate + NAD(+) ⇌ NADH(2-) + CO(2) + acetyl-CoA(4-)  (intracellular)
   Genes: LOC100274311
   KEGG R00705

3. 3-Oxopropanoate:NADP+ oxidoreductase (decarboxylating, CoA-acetylating) (MNXR5704_i), EC 1.2.1.-, 1.2.1.18
   CO(2) + acetyl-CoA(4-) + NADPH ⇌ CoA + 3-oxopropanoate + NADP(+)  (intracellular)
   Genes: LOC100274311
   KEGG R00706

4. 3-oxopropanoate:NADP+ oxidoreductase (CoA-malonylating) (MNXR8994_i), EC 1.2.1.-, 1.2.1.18, 1.2.1.75
   H(+) + malonyl-CoA(5-) + NADPH ⇌ CoA + 3-oxopropanoate + NADP(+)  (intracellular)
   Genes: LOC100274311
   KEGG R00740

5. Acetyl-CoA:carbon-dioxide ligase (ADP-forming) (MNXR358_i), EC 6.4.1.2
   H(+) + malonyl-CoA(5-) + ADP + phosphate ⇌ acetyl-CoA(4-) + ATP + bicarbonate  (intracellular)
   Genes: LOC542319
   KEGG R00742

6. (S)-Methylmalonate semialdehyde:NAD+ oxidoreductase (CoA-propanoylating) (MNXR3609_i), EC 1.2.1.27
   CoA + NAD(+) + (S)-methylmalonate semialdehyde ⇌ NADH(2-) + CO(2) + propionyl-CoA(4-)  (intracellular)
   Genes: LOC100274311
   KEGG R00935

7. 3-Oxopropanoate:NAD+ oxidoreductase (decarboxylating, CoA-acetylating) (MNXR15324_i), EC 1.2.1.18
   H(+) + NADH(2-) + (R)-methylmalonyl-CoA(5-) ⇌ CoA + NAD(+) + (S)-methylmalonate semialdehyde  (intracellular)
   Genes: LOC100274311
   KEGG R03381

8. 2-Hydroxybutyrate:NAD+ oxidoreductase (MNXR96_i), EC 1.1.1.27
   H(+) + NADH(2-) + 2-oxobutanoate ⇌ 2-hydroxybutyrate + NAD(+)  (intracellular)
   Genes: LOC100193279 or LOC100282503
   KEGG R01000

9. Propionyladenylate:CoA propionyltransferase (MNXR5630_i), EC 6.2.1.1, 6.2.1.17
   H(+) + AMP + propionyl-CoA(4-) ⇌ CoA + propanoyl-AMP(1-)  (intracellular)
   Genes: 100382890 or LOC100279194
   KEGG R00926

10. ATP:propanoate adenylyltransferase (MNXR5887_i), EC 2.8.3.1, 6.2.1.1, 6.2.1.17
   H(+) + ATP + propionate ⇌ diphosphate(3-) + propanoyl-AMP(1-)  (intracellular)
   Genes: 100382890 or LOC100279194
   KEGG R01354

11. R03158 (MNXR160_i), EC 3.1.2.4
   H(+) + CoA + 3-hydroxypropanoate ⇌ 3-hydroxypropanoyl-CoA(4-) + H2O  (intracellular)
   Genes: LOC100283469 or LOC100283686 or LOC100283920
   KEGG R03158

12. 3-Hydroxypropionyl-CoA hydro-lyase (MNXR4458_i), EC 4.2.1.116, 4.2.1.17
   H2O + acryloyl-CoA(4-) ⇌ 3-hydroxypropanoyl-CoA(4-)  (intracellular)
   Genes: LOC100281695 or LOC100285945
   KEGG R03045

13. Succinate:CoA ligase (ADP-forming) (MNXR4958_i), EC 6.2.1.4, 6.2.1.5
   ADP + phosphate + succinyl-CoA(5-) ⇌ CoA + succinate(2-) + ATP  (intracellular)
   Genes: LOC100216609 or 100273271 or LOC100283329 or LOC100284286 or LOC100284826
   KEGG R00405

14. Succinate:CoA ligase (GDP-forming) (MNXR55927_i), EC 6.2.1.4
   H(+) + CoA + succinate(2-) + GTP ⇌ GDP(2-) + phosphate + succinyl-CoA(5-)  (intracellular)
   Genes: LOC100216609 or 100273271 or LOC100283329 or LOC100284286 or LOC100284826
   KEGG R00432

Genes: LOC100216609, 100273271, LOC100283329, LOC100284286, LOC100284826, LOC100274017, LOC100282283, LOC100274311, LOC100283469, LOC100283686, LOC100283920, LOC542319, 100382890, LOC100279194, LOC100193279, LOC100282503, LOC100281695, LOC100285945